One subsystem of AGORA2 Klebsiella michiganensis FDAARGOS 66, a genome-scale metabolic model of Klebsiella michiganensis FDAARGOS 66, version 2.01: 7 reactions and 11 genes.
Reactions are grouped by the subsystem they have in other AGORA2 strains.

1. 8-amino-7-oxononanoate synthase, EC 2.3.1.47
   L-alanine + H+ + Pimeloyl-CoA <-> 8-Amino-7-oxononanoate + CO2 + CoA  (cytoplasm)
   Genes: Klebsiella_michiganensis_FDAARGOS_66__.RAST.CDS.3779
   MetaNetX MNXR733

2. adenosylmethionine-8-amino-7-oxononanoate transaminase, EC 2.6.1.62
   8-Amino-7-oxononanoate + S-Adenosyl-L-methionine <-> S-Adenosyl-4-methylthio-2-oxobutanoate + 7,8-Diaminononanoate  (cytoplasm)
   Genes: Klebsiella_michiganensis_FDAARGOS_66__.RAST.CDS.3777 or Klebsiella_michiganensis_FDAARGOS_66__.RAST.CDS.3535
   MetaNetX MNXR700

3. dethiobiotin synthase, EC 6.3.3.3
   ATP + CO2 + 7,8-Diaminononanoate -> ADP + Dethiobiotin + 3 H+ + phosphate  (cytoplasm)
   Genes: Klebsiella_michiganensis_FDAARGOS_66__.RAST.CDS.5219 or Klebsiella_michiganensis_FDAARGOS_66__.RAST.CDS.3781
   MetaNetX MNXR1455

4. Biotin synthase, EC 2.8.1.6
   S-Adenosyl-L-methionine + Dethiobiotin + Sulfur -> Biotin + 5-Deoxyadenosine + H+ + L-methionine  (cytoplasm)
   Genes: Klebsiella_michiganensis_FDAARGOS_66__.RAST.CDS.3778
   MetaNetX MNXR81823

5. Biotin sulfoxide reductase, EC 1.-.-.-
   d-biotin d-sulfoxide + H+ + NADH -> Biotin + H2O + NAD+  (cytoplasm)
   Genes: Klebsiella_michiganensis_FDAARGOS_66__.RAST.CDS.1685 or Klebsiella_michiganensis_FDAARGOS_66__.RAST.CDS.3605
   MetaNetX MNXR26767

6. Biotin sulfoxide reductase, EC 1.-.-.-
   d-biotin d-sulfoxide + H+ + NADPH -> Biotin + H2O + NADP+  (cytoplasm)
   Genes: Klebsiella_michiganensis_FDAARGOS_66__.RAST.CDS.1685 or Klebsiella_michiganensis_FDAARGOS_66__.RAST.CDS.3605
   MetaNetX MNXR26768

7. biotin-carboxyl-carrier-protein:carbon-dioxide ligase (ADP-forming)
   Holocarboxylase (biotin covalent bound to Lys residue of apoC) + ATP + Bicarbonate -> ADP + Carboxybiotin-carboxyl-carrier protein + H+ + phosphate  (cytoplasm)
   Genes: Klebsiella_michiganensis_FDAARGOS_66__.RAST.CDS.2165 and Klebsiella_michiganensis_FDAARGOS_66__.RAST.CDS.1394 and unknown gene and Klebsiella_michiganensis_FDAARGOS_66__.RAST.CDS.1393

Genes: Klebsiella_michiganensis_FDAARGOS_66__.RAST.CDS.3777, Klebsiella_michiganensis_FDAARGOS_66__.RAST.CDS.3535, Klebsiella_michiganensis_FDAARGOS_66__.RAST.CDS.3779, Klebsiella_michiganensis_FDAARGOS_66__.RAST.CDS.1685, Klebsiella_michiganensis_FDAARGOS_66__.RAST.CDS.3605, Klebsiella_michiganensis_FDAARGOS_66__.RAST.CDS.2165, Klebsiella_michiganensis_FDAARGOS_66__.RAST.CDS.1394, Klebsiella_michiganensis_FDAARGOS_66__.RAST.CDS.1393, Klebsiella_michiganensis_FDAARGOS_66__.RAST.CDS.3778, Klebsiella_michiganensis_FDAARGOS_66__.RAST.CDS.5219, Klebsiella_michiganensis_FDAARGOS_66__.RAST.CDS.3781

Subsystem: Biotin metabolism